Organism: Fermentimonas caenicola. Proteins placed by automatic annotation (unreviewed entries).

Member: UDP-glucose 4-epimerase (EC 5.1.3.2). Genes: galE (ING2E5B_1249, A0A098BZB3)
  UDP-alpha-D-glucose = UDP-alpha-D-galactose [RHEA:22168]

Pathway: galactose metabolism (carbohydrate metabolism) in Fermentimonas caenicola.
